Organism: Leucobacter viscericola. Proteins placed by automatic annotation (unreviewed entries).

Sub-pathway: L-threonine from L-aspartate
Step 1 of 5: aspartate kinase (EC 2.7.2.4). Genes: G7068_12635 (A0A6G7XHM4)
  L-aspartate + ATP = 4-phospho-L-aspartate + ADP [RHEA:23776]
Step 2 of 5: aspartate-semialdehyde dehydrogenase (EC 1.2.1.11). Genes: asd (G7068_12640, A0A6G7XH67)
  L-aspartate 4-semialdehyde + phosphate + NADP(+) = 4-phospho-L-aspartate + NADPH + H(+) [RHEA:24284]
Step 3 of 5: homoserine dehydrogenase (EC 1.1.1.3). Genes: G7068_05405 (A0A6G7XDN4)
  L-homoserine + NAD(+) = L-aspartate 4-semialdehyde + NADH + H(+) [RHEA:15757]
  L-homoserine + NADP(+) = L-aspartate 4-semialdehyde + NADPH + H(+) [RHEA:15761]
Step 4 of 5: homoserine kinase (EC 2.7.1.39). Genes: thrB (G7068_05400, A0A6G7XDS6)
  L-homoserine + ATP = O-phospho-L-homoserine + ADP + H(+) [RHEA:13985]

Pathway: L-threonine biosynthesis (amino-acid biosynthesis) in Leucobacter viscericola.
